Polypeptide chain elongation in Cryobacterium cheniae

Class: Protein biosynthesis. Proteins placed by automatic annotation (unreviewed entries).

Other members. Genes: efp (E3T23_12325, A0A4R8XLA8)
